Lipoprotein biosynthesis (signal peptide cleavage) in Bordetella avium 197N

Class: Protein modification. Proteins placed by automatic annotation (unreviewed entries).

Other members. Genes: lspA (BAV1410, Q2L2K6)
